# Bacterial secretion system - Cohnella cholangitidis
KEGG pathway cchl03070
Organism: Cohnella cholangitidis (Prokaryotes > Bacteria > Bacilli > Cohnella)
Genes are placed on KEGG's reference pathway by orthology. The organism may not use every step.
Only part of this genome's gene assignments is listed here.
Class: Environmental Information Processing > Membrane transport

Genes
* secD (FPL14_23695): preprotein translocase subunit SecD [K03072]
* secE (FPL14_10635): preprotein translocase subunit SecE [K03073]
* secF (FPL14_23700): preprotein translocase subunit SecF [K03074]
* secG (FPL14_16585): preprotein translocase subunit SecG [K03075]
* secY (FPL14_10450): preprotein translocase subunit SecY [K03076]
* ftsY (FPL14_02560): fused signal recognition particle receptor [K03110]
* tatA (FPL14_00730): sec-independent protein translocase protein TatA [K03116]
* tatA (FPL14_00840): sec-independent protein translocase protein TatA [K03116]
* tatA (FPL14_05555): sec-independent protein translocase protein TatA [K03116]
* tatA (FPL14_20320): sec-independent protein translocase protein TatA [K03116]
* tatC (FPL14_00845): sec-independent protein translocase protein TatC [K03118]
* tatC (FPL14_05550): sec-independent protein translocase protein TatC [K03118]
* tatC (FPL14_20325): sec-independent protein translocase protein TatC [K03118]
* yajC (FPL14_23665): preprotein translocase subunit YajC [K03210]
